L-lysine biosynthesis via DAP pathway in Amycolatopsis umgeniensis

Class: Amino-acid biosynthesis. Proteins placed by automatic annotation (unreviewed entries).

Sub-pathway: (S)-tetrahydrodipicolinate from L-aspartate
Step 1 of 4: aspartate kinase (EC 2.7.2.4). Genes: HDA45_000026 (A0A841AMI3), HDA45_003662 (A0A841B4B0)
  L-aspartate + ATP = 4-phospho-L-aspartate + ADP [RHEA:23776]
Step 2 of 4: aspartate-semialdehyde dehydrogenase (EC 1.2.1.11). Genes: asd (HDA45_003661, A0A841B4Z8)
  L-aspartate 4-semialdehyde + phosphate + NADP(+) = 4-phospho-L-aspartate + NADPH + H(+) [RHEA:24284]
Step 3 of 4: 4-hydroxy-tetrahydrodipicolinate synthase (EC 4.3.3.7). Genes: dapA (HDA45_006650, A0A841BCK7), dapA (HDA45_008343, A0A841BE26)
  L-aspartate 4-semialdehyde + pyruvate = (2S,4S)-4-hydroxy-2,3,4,5-tetrahydrodipicolinate + H2O + H(+) [RHEA:34171]
Step 4 of 4: 4-hydroxy-tetrahydrodipicolinate reductase (EC 1.17.1.8). Genes: dapB (HDA45_006639, A0A841BD98)
  (S)-2,3,4,5-tetrahydrodipicolinate + NAD(+) + H2O = (2S,4S)-4-hydroxy-2,3,4,5-tetrahydrodipicolinate + NADH + H(+) [RHEA:35323]
  (S)-2,3,4,5-tetrahydrodipicolinate + NADP(+) + H2O = (2S,4S)-4-hydroxy-2,3,4,5-tetrahydrodipicolinate + NADPH + H(+) [RHEA:35331]

Sub-pathway: LL-2,6-diaminopimelate from (S)-tetrahydrodipicolinate (succinylase route)
Step 1 of 3: 2,3,4,5-tetrahydropyridine-2,6-dicarboxylate N-succinyltransferase (EC 2.3.1.117). Genes: dapD (HDA45_005232, A0A841B8H6)
  (S)-2,3,4,5-tetrahydrodipicolinate + succinyl-CoA + H2O = (S)-2-succinylamino-6-oxoheptanedioate + CoA [RHEA:17325]

Sub-pathway: DL-2,6-diaminopimelate from LL-2,6-diaminopimelate
Step 1 of 1: diaminopimelate epimerase (EC 5.1.1.7). Genes: dapF (HDA45_006763, A0A841B9H5)
  (2S,6S)-2,6-diaminopimelate = meso-2,6-diaminopimelate [RHEA:15393]

Sub-pathway: L-lysine from DL-2,6-diaminopimelate
Step 1 of 1: diaminopimelate decarboxylase (EC 4.1.1.20). Genes: lysA (HDA45_003736, A0A841AXI3), lysA (HDA45_002569, A0A841B1K1)
  meso-2,6-diaminopimelate + H(+) = L-lysine + CO2 [RHEA:15101]
